Klebsiella_quasipneumoniae_IF1SW_B2 (RamanLab/Metabolic-Modelling-of-the-ISS-Microbiome): Glutathione metabolism
Organism: Klebsiella quasipneumoniae
3 reactions.
The model file names no subsystems; reactions are grouped by the subsystem or pathway that their identifiers have in BiGG, VMH, KEGG or MetaCyc, so a group may be only a fragment of its pathway.

- Oxidized glutathione + H+ + NADPH → 2 GSH + NADP in the cytosol. glutathione:NADP+ oxidoreductase (EC 1.6.4.2, 1.8.1.7), no gene assigned.
- GSH + H2O → Cys-Gly + L-Glutamate in the cytosol. glutathione gamma-glutamylaminopeptidase (EC 2.3.2.2, 3.4.19.13), no gene assigned.
- Cys-Gly + H2O → Glycine + L-Cysteine in the cytosol. L-cysteinylglycine dipeptidase (EC 3.4.11.2, 3.4.13.18, 3.4.11.23, 3.4.13.-, 3.4.11.1), no gene assigned.